Aminosugar metabolism in Paeniclostridium sordellii R29426
Subsystem of AGORA2 Paeniclostridium sordellii R29426, a genome-scale metabolic model of Paeniclostridium sordellii R29426, version 2.01. It holds 15 reactions and 18 genes.
Reactions are grouped by the subsystem they have in other AGORA2 strains.

- N-Acetyl-D-glucosamine 1-phosphate + H+ + UTP → Diphosphate + UDP-N-acetyl-alpha-D-glucosamine(2-) in the cytoplasm. UDP-N-Acetylglucosamine Diphosphorylase (EC 2.7.7.23), encoded by Paeniclostridium_sordellii_R29426__.RAST.CDS.3708 and Paeniclostridium_sordellii_R29426__.RAST.CDS.3708.
- UDP-N-acetyl-alpha-D-glucosamine(2-) ⇌ UDP-N-acetyl-D-mannosamine in the cytoplasm. UDP-N-acetylglucosamine 2-epimerase (EC 5.1.3.14), encoded by Paeniclostridium_sordellii_R29426__.RAST.CDS.2400 or Paeniclostridium_sordellii_R29426__.RAST.CDS.2721.
- UDP-N-acetyl-D-mannosamine + Undecaprenyl diphospho N-acetyl-glucosamine ⇌ N-Acetyl-beta-D-mannosaminyl-1,4-N-acetyl-D- glucosaminyldiphosphoundecaprenol + H+ + UDP in the cytoplasm. beta-1,4-N-acetylmannosaminyltransferase (EC 2.4.1.187), encoded by Paeniclostridium_sordellii_R29426__.RAST.CDS.2722.
- H2O + 2 NAD+ + UDP-N-acetyl-D-mannosamine → 3 H+ + 2 NADH + UDP-N-acetyl-D-mannosaminouronate in the cytoplasm. UDP-N-acetyl-D-mannosamine oxidoreductase (EC 1.1.1.336), encoded by Paeniclostridium_sordellii_R29426__.RAST.CDS.203.
- H2O + UDP-N-acetyl-alpha-D-glucosamine(2-) ⇌ N-acetyl-D-mannosamine + H+ + UDP in the cytoplasm. UDP-N-acetyl-D-glucosamine 2-epimerase (Hydrolysis) (EC 3.2.1.183, 5.1.3.14, 5.1.3.7), encoded by Paeniclostridium_sordellii_R29426__.RAST.CDS.2400 or Paeniclostridium_sordellii_R29426__.RAST.CDS.2721.
- N-acetyl-D-mannosamine + H2O + Phosphoenolpyruvate → N-acetylneuraminate + phosphate in the cytoplasm. N-acetylneuraminate synthase (EC 2.5.1.56, 4.1.3.19), encoded by Paeniclostridium_sordellii_R29426__.RAST.CDS.2401.
- N-acetylneuraminate → N-acetyl-D-mannosamine + Pyruvate in the cytoplasm. N-Acetylneuraminate lyase (EC 4.1.3.3), encoded by Paeniclostridium_sordellii_R29426__.RAST.CDS.2817.
- N-acetyl-D-mannosamine + ATP → N-acetyl-D-mannosamine 6-phosphate(2-) + ADP + H+ in the cytoplasm. N-Acetyl-D-Mannosamine Kinase (EC 2.7.1.60), encoded by Paeniclostridium_sordellii_R29426__.RAST.CDS.3422 or Paeniclostridium_sordellii_R29426__.RAST.CDS.3434 or Paeniclostridium_sordellii_R29426__.RAST.CDS.2814.
- N-acetyl-D-mannosamine 6-phosphate(2-) ⇌ N-acetyl-D-glucosamine 6-phosphate(2-) in the cytoplasm. N-acetylmannosamine 6-phosphate epimerase (EC 5.1.3.9), encoded by Paeniclostridium_sordellii_R29426__.RAST.CDS.2818.
- N-acetyl-D-glucosamine 6-phosphate(2-) + H2O → Acetate + D-Glucosamine 6-phosphate in the cytoplasm. N-Acetylglucosamine-6-Phosphate Deacetylase (EC 3.5.1.25), encoded by Paeniclostridium_sordellii_R29426__.RAST.CDS.74.
- D-Glucosamine 6-phosphate + H2O → D-Fructose 6-phosphate + Ammonium in the cytoplasm. Glucosamine-6-Phosphate Deaminase (EC 3.5.99.6), encoded by Paeniclostridium_sordellii_R29426__.RAST.CDS.73.
- D-Fructose 6-phosphate + L-glutamine → D-Glucosamine 6-phosphate + L-glutamate in the cytoplasm. Glutamine-Fructose-6-Phosphate Transaminase (EC 2.6.1.16), encoded by Paeniclostridium_sordellii_R29426__.RAST.CDS.3345.
- N-acetylneuraminate + CTP → CMP-N-acetyl-beta-neuraminate(2-) + Diphosphate in the cytoplasm. CMP Sialic Acid Synthase (EC 2.7.7.43), encoded by Paeniclostridium_sordellii_R29426__.RAST.CDS.2402.
- UDP-N-acetyl-alpha-D-glucosamine(2-) ⇌ UDP-N-acetyl-D-galactosamine(2-) in the cytoplasm. UDP-N-Acetylglucosamine 4-Epimerase (EC 5.1.3.7), encoded by Paeniclostridium_sordellii_R29426__.RAST.CDS.2738.
- Phosphoenolpyruvate + UDP-N-acetyl-alpha-D-glucosamine(2-) ⇌ phosphate + UDP-N-acetyl-3-O-(1-carboxyvinyl)-D-glucosamine in the cytoplasm. UDP-N-acetylglucosamine 1-carboxyvinyltransferase (EC 2.5.1.7), encoded by Paeniclostridium_sordellii_R29426__.RAST.CDS.3347 or Paeniclostridium_sordellii_R29426__.RAST.CDS.2669.

Genes: Paeniclostridium_sordellii_R29426__.RAST.CDS.2401, Paeniclostridium_sordellii_R29426__.RAST.CDS.2817, Paeniclostridium_sordellii_R29426__.RAST.CDS.74, Paeniclostridium_sordellii_R29426__.RAST.CDS.2818, Paeniclostridium_sordellii_R29426__.RAST.CDS.3422, Paeniclostridium_sordellii_R29426__.RAST.CDS.3434, Paeniclostridium_sordellii_R29426__.RAST.CDS.2814, Paeniclostridium_sordellii_R29426__.RAST.CDS.2402, Paeniclostridium_sordellii_R29426__.RAST.CDS.73, Paeniclostridium_sordellii_R29426__.RAST.CDS.3345, Paeniclostridium_sordellii_R29426__.RAST.CDS.2722, Paeniclostridium_sordellii_R29426__.RAST.CDS.203, Paeniclostridium_sordellii_R29426__.RAST.CDS.2400, Paeniclostridium_sordellii_R29426__.RAST.CDS.2721, Paeniclostridium_sordellii_R29426__.RAST.CDS.2738, Paeniclostridium_sordellii_R29426__.RAST.CDS.3347, Paeniclostridium_sordellii_R29426__.RAST.CDS.2669, Paeniclostridium_sordellii_R29426__.RAST.CDS.3708